Carbohydrate metabolism > nucleotide sugar biosynthesis > UDP-N-acetylglucosamine biosynthesis > de novo biosynthesis
Setaria viridis, MapMan bin assignment (PLAZA 5.0)

Identifier: 3.13.9.1
Parent bin: Carbohydrate metabolism > nucleotide sugar biosynthesis > UDP-N-acetylglucosamine biosynthesis
Child terms with annotated genes: Carbohydrate metabolism > nucleotide sugar biosynthesis > UDP-N-acetylglucosamine biosynthesis > de novo biosynthesis > glutamine:fructose-6-phosphate amidotransferase (2); Carbohydrate metabolism > nucleotide sugar biosynthesis > UDP-N-acetylglucosamine biosynthesis > de novo biosynthesis > glucosamine 6-phosphate N-acetyltransferase (2); Carbohydrate metabolism > nucleotide sugar biosynthesis > UDP-N-acetylglucosamine biosynthesis > de novo biosynthesis > N-acetylglucosamine-phosphate mutase (1); Carbohydrate metabolism > nucleotide sugar biosynthesis > UDP-N-acetylglucosamine biosynthesis > de novo biosynthesis > UDP-N-acetylglucosamine pyrophosphorylase (2)

Carbohydrate metabolism > nucleotide sugar biosynthesis > UDP-N-acetylglucosamine biosynthesis > de novo biosynthesis > glutamine:fructose-6-phosphate amidotransferase (2):
- LOC117833299 (glutamine--fructose-6-phosphate aminotransferase [isomerizing] 1)
- LOC117863454 (glutamine--fructose-6-phosphate aminotransferase [isomerizing] 1)

Carbohydrate metabolism > nucleotide sugar biosynthesis > UDP-N-acetylglucosamine biosynthesis > de novo biosynthesis > glucosamine 6-phosphate N-acetyltransferase (2):
LOC117835796, LOC117843050

Carbohydrate metabolism > nucleotide sugar biosynthesis > UDP-N-acetylglucosamine biosynthesis > de novo biosynthesis > N-acetylglucosamine-phosphate mutase (1):
- LOC117856842 (phosphoacetylglucosamine mutase)

Carbohydrate metabolism > nucleotide sugar biosynthesis > UDP-N-acetylglucosamine biosynthesis > de novo biosynthesis > UDP-N-acetylglucosamine pyrophosphorylase (2):
LOC117865463, LOC117861412
